7,8-dihydroneopterin triphosphate biosynthesis in Anaerospora hongkongensis

Class: Cofactor biosynthesis. Proteins placed by automatic annotation (unreviewed entries).

Sub-pathway: 7,8-dihydroneopterin triphosphate from GTP
Step 1 of 1: GTP cyclohydrolase I (EC 3.5.4.16). Genes: folE (EV210_104208, A0A4R1Q7V7)
  GTP + H2O = 7,8-dihydroneopterin 3'-triphosphate + formate + H(+) [RHEA:17473]
